Protein export - Leptospira mayottensis
KEGG pathway lmay03060
Organism: Leptospira mayottensis (Prokaryotes > Bacteria > Spirochaetota > Leptospira)
Projected from a reference pathway through KEGG orthologs, so not all of it need apply to this organism.
Class: Genetic Information Processing > Folding, sorting and degradation

Genes
* DPV73_07595: preprotein translocase subunit SecY [K03076]
* DPV73_01625: preprotein translocase subunit SecE [K03073]
* DPV73_15525: preprotein translocase subunit SecG [K03075]
* secD (DPV73_17320): protein translocase subunit SecD [K03072]
* DPV73_17315: protein translocase subunit SecF [K03074]
* yajC (DPV73_17330): preprotein translocase subunit YajC [K03210]
* DPV73_04710: preprotein translocase YidC [K03217]
* DPV73_12920: preprotein translocase subunit SecA [K03070; EC 7.4.2.8]
* DPV73_12740: twin-arginine translocase TatA/TatE family subunit [K03116]
* tatC (DPV73_12735): twin-arginine translocase subunit TatC [K03118]
* lepB (DPV73_08050): signal peptidase I [K03100; EC 3.4.21.89]
* lepB (DPV73_15495): signal peptidase I [K03100; EC 3.4.21.89]
* lepB (DPV73_16530): signal peptidase I [K03100; EC 3.4.21.89]
* DPV73_00465: signal peptidase II [K03101; EC 3.4.23.36]
